A KEGG organism pathway
Organism: Thermanaerosceptrum fracticalcis (Prokaryotes > Bacteria > Clostridia > Thermanaerosceptrum)
Projected from a reference pathway through KEGG orthologs, so not all of it need apply to this organism.

## Genes
  ligA (BR63_16275): NAD-dependent DNA ligase LigA [K01972; EC 6.5.1.2]
  BR63_16180: DNA polymerase III subunit alpha [K02337; EC 2.7.7.7]
  dnaN (BR63_13510): DNA polymerase III subunit beta [K02338; EC 2.7.7.7]
  holA (BR63_07530): DNA polymerase III subunit delta [K02340; EC 2.7.7.7]
  holB (BR63_13795): DNA polymerase III subunit delta' [K02341; EC 2.7.7.7]
  dnaX (BR63_13705): DNA polymerase III subunit gamma/tau [K02343; EC 2.7.7.7]
  ssb (BR63_03295): single-strand DNA-binding protein [K03111]
  ssb (BR63_05725): single-strand DNA-binding protein [K03111]
  ssb (BR63_13000): single-strand DNA-binding protein [K03111]
  mutS (BR63_04615): DNA mismatch repair protein MutS [K03555]
  mutL (BR63_04600): DNA mismatch repair protein MutL [K03572]
  xseA (BR63_03930): exodeoxyribonuclease VII large subunit [K03601; EC 3.1.11.6]
  BR63_03935: exodeoxyribonuclease VII small subunit [K03602; EC 3.1.11.6]
  pcrA (BR63_16270): DNA helicase PcrA [K03657; EC 5.6.2.4]
  BR63_16690: AAA family ATPase [K03657; EC 5.6.2.4]
  BR63_05025: PolC-type DNA polymerase III [K03763; EC 2.7.7.7]
  BR63_03025: DNA adenine methylase [K06223; EC 2.1.1.72]
  BR63_03070: Dam family site-specific DNA-(adenine-N6)-methyltransferase [K06223; EC 2.1.1.72]
  BR63_16405: DNA adenine methylase [K06223; EC 2.1.1.72]
  recJ (BR63_02590): single-stranded-DNA-specific exonuclease [K07462; EC 3.1.-.-]

The pathway described above: Mismatch repair - Thermanaerosceptrum fracticalcis
KEGG pathway tfr03430
Class: Genetic Information Processing > Replication and repair

DNA mismatch repair (MMR) is a highly conserved biological pathway that plays a key role in maintaining genomic stability. MMR corrects DNA mismatches generated during DNA replication, thereby preventing mutations from becoming permanent in dividing cells. MMR also suppresses homologous recombination and was recently shown to play a role in DNA damage signaling. Defects in MMR are associated with genome-wide instability, predisposition to certain types of cancer including HNPCC, resistance to certain chemotherapeutic agents, and abnormalities in meiosis and sterility in mammalian systems. The Escherichia coli MMR pathway has been extensively studied and is well characterized. In E. coli, the mismatch-activated MutS-MutL-ATP complex licenses MutH to incise the nearest unmethylated GATC sequence. UvrD and an exonuclease generate a gap. This gap is filled by pol III and DNA ligase. The GATC sites are then methylated by Dam. Several human MMR proteins have been identified based on their homology to E. coli MMR proteins. These include human homologs of MutS and MutL. Although E. coli MutS and MutL proteins are homodimers, human MutS and MutL homologs are heterodimers. The role of hemimethylated dGATC sites as a signal for strand discrimination is not conserved from E. coli to human. Human MMR is presumed to be nick-directed in vivo, and is thought to discriminate daughter and template strands using a strand-specific nick.
